A KEGG organism pathway
Organism: Persicobacter psychrovividus (Prokaryotes > Bacteria > Bacteroidota > Persicobacter)
The steps and any description are KEGG's general ones. This genome's genes are matched to them by orthology.

Genes:
- dnaE (PEPS_00970): DNA-directed DNA polymerase [K02337; EC 2.7.7.7]
- recG (PEPS_01690): ATP-dependent DNA helicase RecG [K03655; EC 5.6.2.4]
- ssb (PEPS_01720): single-stranded DNA-binding protein [K03111]
- recF (PEPS_02190): DNA replication and repair protein RecF [K03629]
- ruvA (PEPS_02270): Holliday junction ATP-dependent DNA helicase RuvA [K03550]
- recR (PEPS_03520): recombination protein RecR [K06187]
- PEPS_03750: DNA polymerase III subunit delta [K02341; EC 2.7.7.7]
- ruvB (PEPS_04750): Holliday junction ATP-dependent DNA helicase RuvB [K03551; EC 5.6.2.4]
- priA (PEPS_11860): primosomal protein N' [K04066; EC 5.6.2.4]
- holA (PEPS_12430): DNA polymerase III subunit delta [K02340; EC 2.7.7.7]
- PEPS_16780: exonuclease [K02342; EC 2.7.7.7]
- PEPS_18160: DNA polymerase III subunit epsilon [K02342; EC 2.7.7.7]
- ruvC (PEPS_19250): crossover junction endodeoxyribonuclease RuvC [K01159; EC 3.1.21.10]
- dnaN (PEPS_20270): DNA polymerase III subunit beta [K02338; EC 2.7.7.7]
- PEPS_21210: hypothetical protein [K03581; EC 3.1.11.5]
- recO (PEPS_21460): DNA repair protein RecO [K03584]
- PEPS_21860: DNA polymerase III subunit gamma/tau [K02343; EC 2.7.7.7]
- recA (PEPS_22040): protein RecA [K03553]
- PEPS_25330: DNA polymerase I [K02335; EC 2.7.7.7]
- recJ (PEPS_26210): single-stranded-DNA-specific exonuclease RecJ [K07462; EC 3.1.-.-]
- PEPS_26670: hypothetical protein [K02342; EC 2.7.7.7]
- PEPS_33380: DNA-directed DNA polymerase [K02337; EC 2.7.7.7]
- PEPS_40020: DNA polymerase III subunit epsilon [K02342; EC 2.7.7.7]

Name of this pathway: Homologous recombination - Persicobacter psychrovividus
KEGG pathway ppsv03440
Class: Genetic Information Processing > Replication and repair

Homologous recombination (HR) is essential for the accurate repair of DNA double-strand breaks (DSBs), potentially lethal lesions. HR takes place in the late S-G2 phase of the cell cycle and involves the generation of a single-stranded region of DNA, followed by strand invasion, formation of a Holliday junction, DNA synthesis using the intact strand as a template, branch migration and resolution. It is investigated that RecA/Rad51 family proteins play a central role. The breast cancer susceptibility protein Brca2 and the RecQ helicase BLM (Bloom syndrome mutated) are tumor suppressors that maintain genome integrity, at least in part, through HR.
